A KEGG organism pathway
Organism: Corynebacterium minutissimum (Prokaryotes > Bacteria > Actinomycetota > Corynebacterium)
Projected from a reference pathway through KEGG orthologs, so not all of it need apply to this organism.

Interactions and regulation (reference wiring, genes placed by orthology):
- Key: -> activation, -| inhibition, => induced expression, =| repressed expression, --- binding, -+- dissociation, ..> indirect effect, -/- lost interaction, ... state change.
- Orthophosphate is linked to tcsS4 (relation type not given)
- tcsS4 -> tcsR5_2 (phosphorylation)
- tcsR5_2 => phoA_1/phoA_2/phoA_3; pstS; tcsS4
- Potassium cation -> kdpD
- kdpD -> kdpE (phosphorylation)
- kdpE => kdpA; kdpB; kdpC

Genes:
- phoA_1 (NCTC10288_00068): alkaline phosphatase [K01077; EC 3.1.3.1]
- phoA_2 (NCTC10288_01154): alkaline phosphatase [K01077; EC 3.1.3.1]
- phoA_3 (NCTC10288_01155): alkaline phosphatase [K01077; EC 3.1.3.1]
- pld_1 (NCTC10288_00725): phosphodiesterase/alkaline phosphatase [K01113; EC 3.1.3.1]
- [EC:3.1.3.1]
- pld_2 (NCTC10288_01814): phosphodiesterase/alkaline phosphatase [K01113; EC 3.1.3.1]
- tcsS4 (NCTC10288_02243): two-component system sensor kinase [K07768; EC 2.7.13.3]
- tcsR5_2 (NCTC10288_02242): two-component system response regulator [K07776]
- pstS (NCTC10288_00414): phosphate ABC transport system, solute-binding protein [K02040]
- kdpD (NCTC10288_00083): two-component system sensor histidine kinase [K07646; EC 2.7.13.3]
- kdpE (NCTC10288_00084): two-component system response regulator [K07667]
- kdpA (NCTC10288_00080): potassium-transporting ATPase subunit [K01546]
- kdpB (NCTC10288_00081): K+-transporting ATPase ATPase [K01547; EC 7.2.2.6]
- kdpC (NCTC10288_00082): K+-transporting ATPase ATPase [K01548]

Name of this pathway: Two-component system - Corynebacterium minutissimum
KEGG pathway cmin02020
Class: Environmental Information Processing > Signal transduction

Two-component signal transduction systems enable bacteria to sense, respond, and adapt to changes in their environment or in their intracellular state. Each two-component system consists of a sensor protein-histidine kinase (HK) and a response regulator (RR). In the prototypical two-component pathway, the sensor HK phosphorylates its own conserved His residue in response to a signal(s) in the environment. Subsequently, the phosphoryl group of HK is transferred onto a specific Asp residue on the RR. The activated RR can then effect changes in cellular physiology, often by regulating gene expression. Two-component pathways thus often enable cells to sense and respond to stimuli by inducing changes in transcription.
